L-isoleucine biosynthesis in Streptococcus uberis 0140J

Class: Amino-acid biosynthesis. Proteins placed by automatic annotation (unreviewed entries).

Sub-pathway: L-isoleucine from 2-oxobutanoate
Step 4 of 4: branched-chain-amino-acid transaminase (EC 2.6.1.42). Genes: SUB1010 (B9DSB3)
  L-isoleucine + 2-oxoglutarate = (S)-3-methyl-2-oxopentanoate + L-glutamate [RHEA:24801]
  L-leucine + 2-oxoglutarate = 4-methyl-2-oxopentanoate + L-glutamate [RHEA:18321]
  L-valine + 2-oxoglutarate = 3-methyl-2-oxobutanoate + L-glutamate [RHEA:24813]
